Pathway: Arginine and proline metabolism - Porphyromonas endodontalis
KEGG pathway pend00330
Organism: Porphyromonas endodontalis (Prokaryotes > Bacteria > Bacteroidota > Porphyromonas)
Derived from the reference map by orthology, which does not show that the pathway is active here.
Class: Metabolism > Amino acid metabolism

[Reactions]
* L-Arginine => Agmatine. L-Arginine <=> Agmatine + CO2 (R00566, EC 4.1.1.19). Catalysed by arginine decarboxylase: LA319_03330.
* L-Ornithine <=> L-Glutamate 5-semialdehyde. L-Ornithine + 2-Oxoglutarate <=> L-Glutamate 5-semialdehyde + L-Glutamate (R00667, EC 2.6.1.13). Catalysed by ornithine--oxo-acid transaminase: rocD (LA319_04415).
* L-Glutamate 5-semialdehyde => L-Glutamate. L-Glutamate 5-semialdehyde + NADP+ + H2O <=> L-Glutamate + NADPH + H+ (R13148, EC 1.2.1.88). Catalysed by 1-pyrroline-5-carboxylate dehydrogenase: pruA (LA319_04425).
* Agmatine => N-Carbamoylputrescine. Agmatine + H2O <=> N-Carbamoylputrescine + Ammonia (R01416, EC 3.5.3.12). Catalysed by agmatine deiminase: LA319_00280.
* N-Carbamoylputrescine => Putrescine. N-Carbamoylputrescine + H2O <=> Putrescine + CO2 + Ammonia (R01152, EC 3.5.1.53). Catalysed by N-carbamoylputrescine amidase: LA319_00275.
* Putrescine => N-Acetylputrescine. Acetyl-CoA + Putrescine <=> CoA + N-Acetylputrescine (R01154, EC 2.3.1.57). Catalysed by diamine N-acetyltransferase: LA319_06710.
* L-Glutamate 5-semialdehyde => L-Glutamate. L-Glutamate 5-semialdehyde + NAD+ + H2O <=> L-Glutamate + NADH + H+ (R00245, EC 1.2.1.88). Catalysed by 1-pyrroline-5-carboxylate dehydrogenase: pruA.
* (S)-1-Pyrroline-5-carboxylate => L-Glutamate. (S)-1-Pyrroline-5-carboxylate + NAD+ + 2 H2O <=> L-Glutamate + NADH + H+ (R00707, EC 1.2.1.88). Catalysed by 1-pyrroline-5-carboxylate dehydrogenase: pruA.
* L-4-Hydroxyglutamate semialdehyde => L-erythro-4-Hydroxyglutamate. L-erythro-4-Hydroxyglutamate + NADH + H+ <=> L-4-Hydroxyglutamate semialdehyde + NAD+ + H2O (R05051, EC 1.2.1.88). Catalysed by 1-pyrroline-5-carboxylate dehydrogenase: pruA.
* L-1-Pyrroline-3-hydroxy-5-carboxylate => L-erythro-4-Hydroxyglutamate. L-1-Pyrroline-3-hydroxy-5-carboxylate + NAD+ + 2 H2O <=> L-erythro-4-Hydroxyglutamate + NADH + H+ (R04444, EC 1.2.1.88). Catalysed by 1-pyrroline-5-carboxylate dehydrogenase: pruA.
* L-1-Pyrroline-3-hydroxy-5-carboxylate => L-erythro-4-Hydroxyglutamate. L-1-Pyrroline-3-hydroxy-5-carboxylate + NADP+ + 2 H2O <=> L-erythro-4-Hydroxyglutamate + NADPH + H+ (R04445, EC 1.2.1.88). Catalysed by 1-pyrroline-5-carboxylate dehydrogenase: pruA.
